Ligilactobacillus salivarius P1CEA3
===================================

Carbohydrate-active enzymes of this genome, by CAZy family (locus or protein name [GenBank protein]).
Taxonomy ID: 1624
Lineage: cellular organisms; Bacteria; Bacillati; Bacillota; Bacilli; Lactobacillales; Lactobacillaceae; Ligilactobacillus
Glycoside Hydrolases (GH) in 18 proteins; GlycosylTransferases (GT) in 39 proteins; Carbohydrate Esterases (CE) in 1 proteins; Carbohydrate-Binding Modules (CBM) in 9 proteins

GH1 (1): POF44_08745 [WGC80549.1]
GH2 (1): POF44_01995 [WGC79980.1]
GH3 (1): POF44_07740 [WGC79448.1]
GH13 (3): POF44_06305 [WGC79173.1]; POF44_08450 [WGC79582.1]; POF44_07380 (TreC) [WGC79377.1]
GH25 (2): POF44_01570 [WGC79898.1]; POF44_01620 [WGC79907.1]
GH32 (1): POF44_00370 [WGC79685.1]
GH36 (2): POF44_04940 [WGC78920.1]; POF44_02025 [WGC79986.1]
GH65 (1): POF44_06255 [WGC79165.1]
GH73 (2): POF44_06405 [WGC79193.1]; POF44_07425 [WGC79385.1]
GH126 (1): POF44_04990 [WGC78930.1]
GHnc (1): POF44_01560 [WGC79896.1]
GT2 (13): POF44_04825 [WGC78899.1]; POF44_07770 [WGC79454.1]; POF44_00875 [WGC79782.1]; POF44_04970 [WGC78926.1]; POF44_07680 [WGC79436.1]; POF44_07765 [WGC79453.1]; POF44_00055 [WGC79627.1]; POF44_07535 [WGC79407.1]; POF44_04830 [WGC78900.1]; POF44_07615 [WGC79423.1]; POF44_03755 [WGC80278.1]; POF44_04435 [WGC80411.1]; POF44_07700 (fragment) [WGC79440.1]
GT4 (10): POF44_02065 [WGC79994.1]; POF44_04780 [WGC78890.1]; POF44_07715 [WGC79443.1]; POF44_04835 [WGC78901.1]; POF44_04805 [WGC78895.1]; POF44_04840 [WGC78902.1]; POF44_04785 [WGC78891.1]; POF44_02060 [WGC79993.1]; POF44_07720 [WGC79444.1]; POF44_04845 [WGC78903.1]
GT5 (1): POF44_06315 (GlgA) [WGC79175.1]
GT14 (1): POF44_07625 [WGC79425.1]
GT26 (1): POF44_06130 [WGC79148.1]
GT28 (1): POF44_05130 (MurG) [WGC78957.1]
GT32 (1): POF44_03750 [WGC80277.1]
GT35 (1): POF44_06310 [WGC79174.1]
GT51 (2): POF44_04580 [WGC78853.1]; POF44_02640 [WGC80065.1]
GT111 (1): POF44_07775 [WGC79455.1]
GT113 (2): POF44_03745 [WGC80276.1]; POF44_07600 [WGC79420.1]
GT119 (2): POF44_03555 [WGC80240.1]; POF44_03300 [WGC80190.1]
GT125 (2): POF44_07605 [WGC79421.1]; POF44_00850 [WGC79778.1]
GTnc (1): POF44_07705 [WGC79441.1]
CE9 (1): POF44_07145 (NagA) [WGC79332.1]
CBM34+GH13 (2): POF44_00380 [WGC79687.1]; POF44_06320 (fragment) [WGC79176.1]
CBM50 (6): POF44_05050 [WGC78942.1]; POF44_06780 [WGC79259.1]; POF44_01985 [WGC79978.1]; POF44_04410 [WGC80406.1]; POF44_06190 [WGC80442.1]; POF44_05060 [WGC78944.1]
CBM50+CBM50+CBM50 (1): POF44_00520 [WGC79714.1]